Fluorobenzoate degradation - Enterobacter adelaidei
KEGG pathway eax00364
Organism: Enterobacter adelaidei (Prokaryotes > Bacteria > Enterobacteria > Enterobacter)
Derived from the reference map by orthology, which does not show that the pathway is active here.
Only part of this genome's gene assignments is listed here.
Class: Metabolism > Xenobiotics biodegradation and metabolism

[Reactions]
  5-Fluoromuconolactone => 2-Maleylacetate. 5-Fluoromuconolactone + H2O <=> 2-Maleylacetate + Hydrofluoric acid (R08120, EC 3.1.1.45). Catalysed by carboxymethylenebutenolidase: AAHF05_21410.
  4-Fluoromuconolactone => 2-Maleylacetate. 4-Fluoromuconolactone + H2O <=> 2-Maleylacetate + Hydrofluoric acid (R08121, EC 3.1.1.45). Catalysed by carboxymethylenebutenolidase: AAHF05_21410.
